Clusters of the STRING functional association network
Organism: Methanospirillum hungatei JF-1

MCP methyltransferase, CheR-type, and Demethylation: cheB1, MHUN_RS00585, MHUN_RS00655, MHUN_RS17085, MHUN_RS04640, MHUN_RS05015, MHUN_RS17245, MHUN_RS13300
Mixed, incl. Protein-glutamate methylesterase/protein-glutamine glutaminase, CheB type, and HPT domain superfamily: cheB2, MHUN_RS05165, MHUN_RS17240, MHUN_RS05175, MHUN_RS05185
Mixed, incl. HPT domain superfamily, and Demethylation: MHUN_RS02580, MHUN_RS17135, MHUN_RS04970, MHUN_RS13210, MHUN_RS15865
CheC-like superfamily, and Chemotaxis: MHUN_RS00575, cheD, MHUN_RS06015, MHUN_RS14005, MHUN_RS14015, MHUN_RS14020
Mixed, incl. Periplasmic sensor-like domain superfamily, and Signal transduction histidine kinase, dimerisation/phosphoacceptor domain superfamily: MHUN_RS17525, MHUN_RS08610, MHUN_RS17530, MHUN_RS08620, MHUN_RS08625
Mixed, incl. CHASE4 domain, and DNA integration: MHUN_RS06285, MHUN_RS17300, MHUN_RS17305, xerA, MHUN_RS06310
Mixed, incl. GAF-like domain superfamily, and Archaeal Type IV pilin, N-terminal: MHUN_RS13965, MHUN_RS13970, MHUN_RS13975, MHUN_RS13980, MHUN_RS13985
Mixed, incl. Glucosamine 6-phosphate N-acetyltransferase activity, and HWE histidine kinase: MHUN_RS02335, MHUN_RS02360, MHUN_RS18095, MHUN_RS02370, MHUN_RS02375
Mixed, incl. Membrane-associated sensor domain, and Calcium ion binding: MHUN_RS17750, MHUN_RS13795, MHUN_RS13800, MHUN_RS13805, MHUN_RS15655, MHUN_RS15660
Mixed, incl. Xenobiotic transport, and Sugar transporter, conserved site: MHUN_RS10535, MHUN_RS10540, MHUN_RS10545, MHUN_RS17665, Mhun_2033, Mhun_2034, MHUN_RS10560
Mixed, incl. ComA-like, MBL domain, and NMT1/THI5 like: MHUN_RS14470, MHUN_RS14475, MHUN_RS14480, MHUN_RS14485, MHUN_RS14495
Mostly uncharacterized, incl. PD-(D/E)XK endonuclease-like domain superfamily, and Histidine kinase, N-terminal 7TM region: MHUN_RS01840, MHUN_RS01845, MHUN_RS01850, MHUN_RS01855, MHUN_RS02150, MHUN_RS02780, MHUN_RS02785, MHUN_RS02875, MHUN_RS02880, MHUN_RS05590, MHUN_RS05595, MHUN_RS05605, MHUN_RS06485, MHUN_RS06490, MHUN_RS17325, MHUN_RS06500, MHUN_RS06540, MHUN_RS17465, MHUN_RS07900, MHUN_RS08125, MHUN_RS08130, MHUN_RS08135, MHUN_RS08160, MHUN_RS17510, MHUN_RS17585, MHUN_RS15360
Mixed, incl. PD-(D/E)XK endonuclease-like domain superfamily, and Histidine kinase, N-terminal 7TM region: MHUN_RS02150, MHUN_RS02780, MHUN_RS02785, MHUN_RS02875, MHUN_RS02880, MHUN_RS05590, MHUN_RS05595, MHUN_RS05605, MHUN_RS17465, MHUN_RS07900, MHUN_RS08160, MHUN_RS17510, MHUN_RS17585
PD-(D/E)XK endonuclease-like domain superfamily, and Histidine kinase, N-terminal 7TM region: MHUN_RS02875, MHUN_RS02880, MHUN_RS07900, MHUN_RS08160, MHUN_RS17510, MHUN_RS17585
Mostly uncharacterized, incl. Transglutaminase-like, and Regulation of secretion: MHUN_RS01840, MHUN_RS01845, MHUN_RS01850, MHUN_RS01855, MHUN_RS06485, MHUN_RS06490, MHUN_RS17325, MHUN_RS06500, MHUN_RS06540, MHUN_RS08125, MHUN_RS08130, MHUN_RS08135, MHUN_RS15360
Mixed, incl. Carbohydrate metabolism, and Histidine kinase, N-terminal 7TM region: MHUN_RS01840, MHUN_RS01845, MHUN_RS01850, MHUN_RS01855, MHUN_RS06540, MHUN_RS15360
Mixed, incl. Archaeal-type flagellum, and Type II/IV secretion system protein: MHUN_RS00535, MHUN_RS16970, MHUN_RS00545, arlH, flaI, arlJ, MHUN_RS00565, MHUN_RS00570, MHUN_RS01620, MHUN_RS19365, MHUN_RS06125, MHUN_RS06130, MHUN_RS06135, MHUN_RS06140, MHUN_RS06145, MHUN_RS06150, dacZ-2, MHUN_RS09300, MHUN_RS11790, MHUN_RS16370, Mhun_3138, MHUN_RS17940, MHUN_RS16390, MHUN_RS16530, MHUN_RS16535, MHUN_RS16540, MHUN_RS16545
Mixed, incl. Type II secretion system (T2SS), protein F, and Type II/IV secretion system protein: MHUN_RS01620, MHUN_RS19365, MHUN_RS06125, MHUN_RS06130, MHUN_RS06135, MHUN_RS06140, MHUN_RS06145, MHUN_RS06150, MHUN_RS11790, MHUN_RS16530, MHUN_RS16535, MHUN_RS16540, MHUN_RS16545
Type II secretion system (T2SS), protein F, and Type II/IV secretion system protein: MHUN_RS01620, MHUN_RS19365, MHUN_RS16530, MHUN_RS16535, MHUN_RS16540
Mixed, incl. KaiC, and Cobalamin binding: MHUN_RS06125, MHUN_RS06130, MHUN_RS06135, MHUN_RS06140, MHUN_RS06145, MHUN_RS06150
Mixed, incl. Archaeal-type flagellum, and Type II/IV secretion system protein: MHUN_RS00535, MHUN_RS16970, MHUN_RS00545, arlH, flaI, arlJ, MHUN_RS00565, MHUN_RS00570, MHUN_RS16370, Mhun_3138, MHUN_RS17940, MHUN_RS16390
Archaeal-type flagellum, and Type II/IV secretion system protein: MHUN_RS16970, MHUN_RS00545, arlH, flaI, arlJ
Virion, and Nucleotide-binding alpha-beta plait domain superfamily: MHUN_RS06110, MHUN_RS06330, MHUN_RS18265, MHUN_RS09475, hel308, MHUN_RS15960
Mixed, incl. Signal transduction histidine kinase-related protein, C-terminal, and cheY-homologous receiver domain: MHUN_RS10565, MHUN_RS10570, MHUN_RS17670, MHUN_RS10580, Mhun_2040, MHUN_RS10590
Mixed, incl. Thiamine metabolic process, and F420-0 metabolic process: cofE, MHUN_RS00335, MHUN_RS00340, MHUN_RS00345, MHUN_RS00350, MHUN_RS00355, MHUN_RS00360, MHUN_RS00365, MHUN_RS00900, MHUN_RS04450, thiD, MHUN_RS17290, thiC, cofG, cofC, thiE, thi4, thiM, cofH, cofD, MHUN_RS13915, MHUN_RS13920, MHUN_RS13925, radC, MHUN_RS17985, MHUN_RS16920
Mixed, incl. Thiamine metabolic process, and F420-0 metabolic process: cofE, MHUN_RS00335, MHUN_RS00345, MHUN_RS00350, MHUN_RS00900, MHUN_RS04450, thiD, MHUN_RS17290, thiC, cofG, cofC, thiE, thi4, thiM, cofH, cofD, radC, MHUN_RS17985, MHUN_RS16920
Thiamine metabolic process, and F420-0 metabolic process: cofE, MHUN_RS04450, thiD, thiC, cofG, cofC, thiE, thi4, thiM, cofH, cofD
ThiC/Bza, core domain, and Ribokinase-like: thiD, thiC, thiE, thiM
Anti-sigma factor antagonist, and PPM-type phosphatase-like domain: MHUN_RS00345, MHUN_RS00350, MHUN_RS00900, MHUN_RS17985, MHUN_RS16920
PKD/Chitinase domain, and Parallel beta-helix repeat-2: MHUN_RS00685, MHUN_RS00875, MHUN_RS00880, MHUN_RS02155, MHUN_RS02160, MHUN_RS02165, MHUN_RS02180, MHUN_RS02185, MHUN_RS17110, MHUN_RS17115, MHUN_RS02200, MHUN_RS19670, MHUN_RS17120, MHUN_RS02215, hepT, MHUN_RS04790, mtxX, MHUN_RS04800, MHUN_RS04935, MHUN_RS04940, MHUN_RS17230, MHUN_RS04950, MHUN_RS17235, MHUN_RS04960, MHUN_RS05050, MHUN_RS19715, MHUN_RS17295, MHUN_RS18180, MHUN_RS08785, MHUN_RS12635, MHUN_RS12640, MHUN_RS12645, MHUN_RS19770, MHUN_RS19775, MHUN_RS12720, MHUN_RS13025, MHUN_RS13030, MHUN_RS19785, MHUN_RS17735, rimI, MHUN_RS13320, MHUN_RS14410, MHUN_RS19815, MHUN_RS17865, MHUN_RS15415, MHUN_RS15420, MHUN_RS15875, MHUN_RS19330
PKD/Chitinase domain, and GntP family permease: MHUN_RS00685, MHUN_RS00875, MHUN_RS00880, MHUN_RS02155, MHUN_RS02160, MHUN_RS02165, MHUN_RS02180, MHUN_RS02185, MHUN_RS17110, MHUN_RS17115, MHUN_RS02200, MHUN_RS19670, MHUN_RS17120, MHUN_RS02215, hepT, MHUN_RS04790, mtxX, MHUN_RS04800, MHUN_RS05050, MHUN_RS19715, MHUN_RS17295, MHUN_RS18180, MHUN_RS08785, MHUN_RS12635, MHUN_RS12640, MHUN_RS12645, MHUN_RS19770, MHUN_RS19775, MHUN_RS12720, MHUN_RS13025, MHUN_RS13030, MHUN_RS19785, MHUN_RS14410, MHUN_RS19815, MHUN_RS17865, MHUN_RS15415, MHUN_RS15420, MHUN_RS15875, MHUN_RS19330
PKD/Chitinase domain, and GntP family permease: MHUN_RS00685, MHUN_RS00875, MHUN_RS00880, MHUN_RS02155, MHUN_RS02160, MHUN_RS02165, MHUN_RS02180, MHUN_RS02185, MHUN_RS17110, MHUN_RS17115, MHUN_RS02200, MHUN_RS19670, MHUN_RS17120, MHUN_RS02215, hepT, MHUN_RS05050, MHUN_RS19715, MHUN_RS17295, MHUN_RS18180, MHUN_RS08785, MHUN_RS12635, MHUN_RS12640, MHUN_RS12645, MHUN_RS19770, MHUN_RS19775, MHUN_RS12720, MHUN_RS13025, MHUN_RS13030, MHUN_RS19785, MHUN_RS14410, MHUN_RS19815, MHUN_RS15875, MHUN_RS19330
PKD/Chitinase domain, and GntP family permease: MHUN_RS00685, MHUN_RS00875, MHUN_RS00880, MHUN_RS02180, MHUN_RS02185, MHUN_RS17110, MHUN_RS05050, MHUN_RS19715, MHUN_RS17295, MHUN_RS18180, MHUN_RS08785, MHUN_RS12635, MHUN_RS12640, MHUN_RS12645, MHUN_RS19770, MHUN_RS19775, MHUN_RS12720, MHUN_RS13025, MHUN_RS13030, MHUN_RS19785, MHUN_RS14410, MHUN_RS19815, MHUN_RS15875, MHUN_RS19330
PKD/Chitinase domain: MHUN_RS00685, MHUN_RS02180, MHUN_RS02185, MHUN_RS17110, MHUN_RS05050, MHUN_RS19715, MHUN_RS17295, MHUN_RS18180, MHUN_RS08785, MHUN_RS19770, MHUN_RS19775, MHUN_RS12720, MHUN_RS13025, MHUN_RS13030, MHUN_RS19785, MHUN_RS14410, MHUN_RS19815, MHUN_RS15875, MHUN_RS19330
PKD/Chitinase domain: MHUN_RS00685, MHUN_RS02180, MHUN_RS02185, MHUN_RS17110, MHUN_RS05050, MHUN_RS19715, MHUN_RS17295, MHUN_RS18180, MHUN_RS13025, MHUN_RS13030, MHUN_RS19785, MHUN_RS19815, MHUN_RS15875, MHUN_RS19330
Mixed, incl. Right handed beta helix domain, and Metallopeptidase, catalytic domain superfamily: MHUN_RS00685, MHUN_RS05050, MHUN_RS17295, MHUN_RS18180, MHUN_RS19815
CBM2/CBM3, carbohydrate-binding domain superfamily, and Beta-propeller repeat: MHUN_RS13025, MHUN_RS13030, MHUN_RS19785, MHUN_RS15875, MHUN_RS19330
Mixed, incl. Chaperone, and Transferase complex: spt5, dnaG, endA, MHUN_RS11835, nac, MHUN_RS11845, recJ, nnr, pfdB, polC, thsA, spt4, rps27ae, pfdA, trmY, pus10, MHUN_RS15800, MHUN_RS15805, rsmA, MHUN_RS15815
Beta propeller repeat, Msarc-type, and Glycosidase: MHUN_RS08785, MHUN_RS19770, MHUN_RS19775, MHUN_RS12720, MHUN_RS14410
Mixed, incl. Multifunctional enzyme, and Transcription regulation: spt5, dnaG, endA, MHUN_RS11835, nac, MHUN_RS11845, recJ, nnr, polC, spt4, rps27ae
